1,6-anhydro-N-acetylmuramate degradation in Saccharothrix variisporea

Class: Amino-sugar metabolism. Proteins placed by automatic annotation (unreviewed entries).

Member: anhydro-N-acetylmuramic acid kinase (EC 2.7.1.170). Genes: anmK (DFJ66_6309, A0A495XKN7)
  1,6-anhydro-N-acetyl-beta-muramate + ATP + H2O = N-acetyl-D-muramate 6-phosphate + ADP + H(+) [RHEA:24952]
